Pyrimidine metabolism - Urbifossiella limnaea
KEGG pathway uli00240
Organism: Urbifossiella limnaea (Prokaryotes > Bacteria > Planctomycetota > Urbifossiella)
The steps and any description are KEGG's general ones. This genome's genes are matched to them by orthology.
Only part of this genome's gene assignments is listed here.
Class: Metabolism > Nucleotide metabolism

Pyrimidine ribonucleotide biosynthesis, UMP => UDP/UTP,CDP/CTP (module M00052, complete in this genome)
1. UMP <=> UDP. ATP + UMP <=> ADP + UDP (R00158, EC 2.7.4.22). Catalysed by uridylate kinase: pyrH (ETAA1_11940).
2. UDP <=> UTP. ATP + UDP <=> ADP + UTP (R00156, EC 2.7.4.6). Catalysed by nucleoside-diphosphate kinase: ndk (ETAA1_54350).
3. UTP => CTP. ATP + UTP + Ammonia <=> ADP + Orthophosphate + CTP (R00571, EC 6.3.4.2). Catalysed by CTP synthase: pyrG (ETAA1_34390). Alternatively: ATP + UTP + L-Glutamine + H2O <=> ADP + Orthophosphate + CTP + L-Glutamate (R00573, EC 6.3.4.2). Catalysed by CTP synthase: pyrG.
4. CTP <=> CDP. ATP + CDP <=> ADP + CTP (R00570, EC 2.7.4.6). Catalysed by nucleoside-diphosphate kinase: ndk.

Pyrimidine deoxyribonucleotide biosynthesis, UDP => dTTP (module M00938, partly present)
1. UDP => dUDP. dUDP + Thioredoxin disulfide + H2O <=> Thioredoxin + UDP (R02018, EC 1.17.4.1). Catalysed by ribonucleoside-diphosphate reductase alpha chain: nrdJ (ETAA1_20660).
2. dUDP <=> dUTP. ATP + dUDP <=> ADP + dUTP (R02331, EC 2.7.4.6). Catalysed by nucleoside-diphosphate kinase: ndk.
3. dUTP => dUMP. Reaction R02100.
4. dUMP => dTMP. dUMP + 5,10-Methylenetetrahydrofolate <=> Dihydrofolate + dTMP (R02101, EC 2.1.1.45). Catalysed by thymidylate synthase: thyA2 (ETAA1_54090).
5. dTMP => dTDP. ATP + dTMP <=> ADP + dTDP (R02094, EC 2.7.4.9). Catalysed by dTMP kinase: tmk (ETAA1_48750).
6. dTDP <=> dTTP. ATP + dTDP <=> ADP + dTTP (R02093, EC 2.7.4.6). Catalysed by nucleoside-diphosphate kinase: ndk.

Deoxyribonucleotide biosynthesis, ADP/GDP/CDP/UDP => dATP/dGTP/dCTP/dUTP (module M00053, partly present)
1. ADP => dADP. dADP + Thioredoxin disulfide + H2O <=> Thioredoxin + ADP (R02017, EC 1.17.4.1). Catalysed by ribonucleoside-diphosphate reductase alpha chain: nrdJ.
2. dADP => dATP. ATP + dADP <=> ADP + dATP (R01137, EC 2.7.4.6). Catalysed by nucleoside-diphosphate kinase: ndk.
3. New starting compound: GDP => dGDP. dGDP + Thioredoxin disulfide + H2O <=> GDP + Thioredoxin (R02019, EC 1.17.4.1). Catalysed by ribonucleoside-diphosphate reductase alpha chain: nrdJ.
4. dGDP => dGTP. ATP + dGDP <=> ADP + dGTP (R01857, EC 2.7.4.6). Catalysed by nucleoside-diphosphate kinase: ndk.
5. New starting compound: CDP => dCDP. dCDP + Thioredoxin disulfide + H2O <=> Thioredoxin + CDP (R02024, EC 1.17.4.1). Catalysed by ribonucleoside-diphosphate reductase alpha chain: nrdJ.
6. dCDP <=> dCTP. ATP + dCDP <=> ADP + dCTP (R02326, EC 2.7.4.6). Catalysed by nucleoside-diphosphate kinase: ndk.
7. New starting compound: UDP => dUDP. Reaction R02018 (nrdJ), as in step 1 of module M00938.
8. dUDP <=> dUTP. Reaction R02331 (ndk), as in step 2 of module M00938.

Further reactions
L-Glutamine => Carbamoyl phosphate. 2 ATP + L-Glutamine + HCO3- + H2O <=> 2 ADP + Orthophosphate + L-Glutamate + Carbamoyl phosphate (R00575, EC 6.3.5.5). Catalysed by carbamoyl-phosphate synthase large subunit: carB (ETAA1_28330); carbamoyl-phosphate synthase small subunit: carA (ETAA1_36560).
Carbamoyl phosphate => N-Carbamoyl-L-aspartate. Carbamoyl phosphate + L-Aspartate <=> Orthophosphate + N-Carbamoyl-L-aspartate (R01397, EC 2.1.3.2). Catalysed by aspartate carbamoyltransferase catalytic subunit: pyrB (ETAA1_42810).
N-Carbamoyl-L-aspartate <=> (S)-Dihydroorotate. (S)-Dihydroorotate + H2O <=> N-Carbamoyl-L-aspartate (R01993, EC 3.5.2.3). Catalysed by dihydroorotase: pyrC (ETAA1_47150).
(S)-Dihydroorotate <=> Orotate. (S)-Dihydroorotate + Fumarate <=> Orotate + Succinate (R01867, EC 1.3.98.1). Catalysed by dihydroorotate dehydrogenase (fumarate): preA (ETAA1_62400).
(S)-Dihydroorotate <=> Orotate. (S)-Dihydroorotate + NAD+ <=> Orotate + H+ + NADH (R01869, EC 1.3.1.14). Catalysed by dihydroorotate dehydrogenase electron transfer subunit: pyrK (ETAA1_56310); dihydroorotate dehydrogenase (NAD+) catalytic subunit: pyrD (ETAA1_09650).
Orotate + 5-Phospho-alpha-D-ribose 1-diphosphate <=> Orotidine 5'-phosphate. Orotidine 5'-phosphate + Diphosphate <=> Orotate + 5-Phospho-alpha-D-ribose 1-diphosphate (R01870, EC 2.4.2.10). Catalysed by orotate phosphoribosyltransferase: pyrE (ETAA1_52110).
Aminoacrylate => 3-Oxopropanoate. Aminoacrylate + H2O <=> 3-Oxopropanoate + Ammonia (R09983, EC 3.5.1.-). Catalysed by aminoacrylate hydrolase: bpoC (ETAA1_43690).
Uracil => UMP. UMP + Diphosphate <=> Uracil + 5-Phospho-alpha-D-ribose 1-diphosphate (R00966, EC 2.4.2.9). Catalysed by uracil phosphoribosyltransferase: upp (ETAA1_48690).
UMP => Uridine. UMP + H2O <=> Uridine + Orthophosphate (R00963, EC 3.1.3.5). Catalysed by 5'-nucleotidase: nagD (ETAA1_43220); 5'/3'-nucleotidase: surE_1 (ETAA1_24670), surE_2 (ETAA1_30300).
Uracil <=> Pseudouridine 5'-phosphate. Uracil + D-Ribose 5-phosphate <=> Pseudouridine 5'-phosphate + H2O (R01055, EC 4.2.1.70). Catalysed by pseudouridylate synthase: psuG (ETAA1_22460).
dUMP => dUDP. ATP + dUMP <=> ADP + dUDP (R02098, EC 2.7.4.9). Catalysed by dTMP kinase: tmk.
dUMP => Deoxyuridine. dUMP + H2O <=> Deoxyuridine + Orthophosphate (R02102, EC 3.1.3.5). Catalysed by 5'-nucleotidase: nagD; 5'/3'-nucleotidase: surE_1, surE_2.
Deoxyuridine <=> Uracil. Deoxyuridine + Orthophosphate <=> Uracil + 2-Deoxy-D-ribose 1-phosphate (R02484, EC 2.4.2.4). Catalysed by thymidine phosphorylase: pdp (ETAA1_47620).
dTMP => Thymidine. dTMP + H2O <=> Thymidine + Orthophosphate (R01569, EC 3.1.3.5). Catalysed by 5'-nucleotidase: nagD; 5'/3'-nucleotidase: surE_1, surE_2.
Thymidine <=> Thymine + 2-Deoxy-D-ribose 1-phosphate. Thymidine + Orthophosphate <=> Thymine + 2-Deoxy-D-ribose 1-phosphate (R01570, EC 2.4.2.4). Catalysed by thymidine phosphorylase: pdp.
dTTP => dTMP. dTTP + H2O <=> dTMP + Diphosphate (R11323, EC 3.6.1.-). Catalysed by nucleoside triphosphate pyrophosphatase: yhdE (ETAA1_20230).
UTP => UMP. UTP + H2O <=> UMP + Diphosphate (R00662, EC 3.6.1.-). Catalysed by nucleoside triphosphate pyrophosphatase: yhdE.
CTP => CMP. CTP + H2O <=> CMP + Diphosphate (R00515, EC 3.6.1.-). Catalysed by nucleoside triphosphate pyrophosphatase: yhdE.
CMP => Cytidine. CMP + H2O <=> Cytidine + Orthophosphate (R00511, EC 3.1.3.5). Catalysed by 5'-nucleotidase: nagD; 5'/3'-nucleotidase: surE_1, surE_2.
CMP <=> CDP. ATP + CMP <=> ADP + CDP (R00512, EC 2.7.4.25). Catalysed by CMP/dCMP kinase: cmk (ETAA1_07890).
dCMP => Deoxycytidine. dCMP + H2O <=> Deoxycytidine + Orthophosphate (R01664, EC 3.1.3.5). Catalysed by 5'-nucleotidase: nagD; 5'/3'-nucleotidase: surE_1, surE_2.
dCMP <=> dCDP. ATP + dCMP <=> ADP + dCDP (R01665, EC 2.7.4.25). Catalysed by CMP/dCMP kinase: cmk.
2'-Deoxy-5-hydroxymethylcytidine-5'-diphosphate => 2'-Deoxy-5-hydroxymethylcytidine-5'-triphosphate. 2'-Deoxy-5-hydroxymethylcytidine-5'-diphosphate + ATP <=> 2'-Deoxy-5-hydroxymethylcytidine-5'-triphosphate + ADP (R00139, EC 2.7.4.6). Catalysed by nucleoside-diphosphate kinase: ndk.
Deoxycytidine => Deoxyuridine. Deoxycytidine + H2O <=> Deoxyuridine + Ammonia (R02485, EC 3.5.4.5). Catalysed by cytidine deaminase: cdd (ETAA1_02530).
dCTP => dUTP. dCTP + H2O <=> dUTP + Ammonia (R02325, EC 3.5.4.13). Catalysed by dCTP deaminase: dcd (ETAA1_20470).
Cytidine => Uridine. Cytidine + H2O <=> Uridine + Ammonia (R01878, EC 3.5.4.5). Catalysed by cytidine deaminase: cdd.
3'-UMP => Uridine. 3'-UMP + H2O <=> Uridine + Orthophosphate (R01877, EC 3.1.3.6). Catalysed by 5'/3'-nucleotidase: surE_1, surE_2.
3'-CMP => Cytidine. 3'-CMP + H2O <=> Cytidine + Orthophosphate (R02370, EC 3.1.3.6). Catalysed by 5'/3'-nucleotidase: surE_1, surE_2.

Modules complete in this genome
Pyrimidine ribonucleotide biosynthesis, UMP => UDP/UTP,CDP/CTP (M00052)
